Alpha-ribazole biosynthesis in Rubrobacter tropicus

Class: Nucleoside biosynthesis. Proteins placed by automatic annotation (unreviewed entries).

Sub-pathway: alpha-ribazole from 5,6-dimethylbenzimidazole
Step 1 of 2: nicotinate-nucleotide--dimethylbenzimidazole phosphoribosyltransferase (EC 2.4.2.21). Genes: cobT (GBA63_05970, A0A6G8Q6Y8)
  5,6-dimethylbenzimidazole + nicotinate beta-D-ribonucleotide = alpha-ribazole 5'-phosphate + nicotinate + H(+) [RHEA:11196]
